Organism: Zoysia japonica ssp. nagirizaki
Source: MapMan bin assignment (PLAZA 5.0)

Citrate shuttle (13):
Zjn_sc00004.1.g06640.1.am.mk, Zjn_sc00005.1.g02520.1.sm.mkhc, Zjn_sc00011.1.g08450.1.am.mkhc, Zjn_sc00016.1.g02310.1.sm.mkhc, Zjn_sc00016.1.g07010.1.sm.mkhc, Zjn_sc00017.1.g07170.1.sm.mk, Zjn_sc00020.1.g05160.1.sm.mkhc, Zjn_sc00029.1.g04540.1.sm.mkhc, Zjn_sc00038.1.g02390.1.am.mkhc, Zjn_sc00043.1.g03670.1.sm.mkhc, Zjn_sc00072.1.g00440.1.am.mkhc, Zjn_sc00128.1.g00650.1.sm.mkhc, Zjn_sc01032.1.g00010.1.sm.mkhc

Acetyl-CoA generation (12):
Zjn_sc00058.1.g03740.1.sm.mkhc, Zjn_sc00105.1.g00980.1.sm.mkhc, Zjn_sc03033.1.g00010.1.sm.mk, Zjn_sc00088.1.g01180.1.am.mkhc, Zjn_sc00039.1.g03700.1.sm.mkhc, Zjn_sc00018.1.g06570.1.am.mkhc, Zjn_sc00163.1.g00310.1.sm.mkhc, Zjn_sc00057.1.g00780.1.sm.mkhc, Zjn_sc00020.1.g02180.1.sm.mkhc, Zjn_sc00028.1.g01120.1.am.mkhc, Zjn_sc00051.1.g01080.1.am.mkhc, Zjn_sc00097.1.g00420.1.sm.mkhc

Acetyl-CoA carboxylation (1):
Zjn_sc00032.1.g00880.1.sm.mkhc

Plastidial synthase (ptFAS) system (17):
Zjn_sc00095.1.g00480.1.sm.mkhc, Zjn_sc00183.1.g00180.1.sm.mkhc, Zjn_sc00004.1.g01170.1.sm.mkhc, Zjn_sc00122.1.g00220.1.sm.mkhc, Zjn_sc00012.1.g05080.1.am.mkhc, Zjn_sc00049.1.g02960.1.sm.mkhc, Zjn_sc00023.1.g04410.1.am.mkhc, Zjn_sc00013.1.g09870.1.am.mkhc, Zjn_sc00078.1.g02760.1.sm.mkhc, Zjn_sc00087.1.g01390.1.sm.mk, Zjn_sc00044.1.g01800.1.am.mkhc, Zjn_sc00113.1.g00760.1.sm.mkhc, Zjn_sc05218.1.g00010.1.sm.mkhc, Zjn_sc00013.1.g10440.1.sm.mkhc, Zjn_sc00035.1.g00500.1.am.mk, Zjn_sc00015.1.g07500.1.sm.mkhc, Zjn_sc00004.1.g11590.1.am.mkhc

Mitochondrial synthase (mtFAS) system (12):
Zjn_sc00002.1.g04890.1.sm.mkhc, Zjn_sc00003.1.g03450.1.am.mkhc, Zjn_sc00012.1.g10700.1.sm.mk, Zjn_sc00019.1.g01010.1.sm.mk, Zjn_sc00030.1.g01010.1.am.mkhc, Zjn_sc00062.1.g00130.1.sm.mkhc, Zjn_sc00086.1.g01830.1.am.mkhc, Zjn_sc00116.1.g00580.1.sm.mkhc, Zjn_sc00116.1.g00610.1.am.mk, Zjn_sc00116.1.g00740.1.sm.mkhc, Zjn_sc00120.1.g00270.1.sm.mkhc, Zjn_sc00175.1.g00010.1.sm.mkhc

Endoplasmic reticulum-localized elongase (FAE) system (18):
Zjn_sc00005.1.g05830.1.sm.mk, Zjn_sc00011.1.g04440.1.am.mk, Zjn_sc00011.1.g04450.1.sm.mkhc, Zjn_sc00014.1.g01230.1.sm.mk, Zjn_sc00017.1.g01170.1.sm.mkhc, Zjn_sc00023.1.g02890.1.am.mk, Zjn_sc00028.1.g02995.1.br, Zjn_sc00033.1.g02215.1.br, Zjn_sc00037.1.g02410.1.am.mkhc, Zjn_sc00052.1.g00620.1.sm.mk, Zjn_sc00056.1.g00710.1.am.mkhc, Zjn_sc00088.1.g00310.1.sm.mk, Zjn_sc00093.1.g01640.1.sm.mk, Zjn_sc00093.1.g01650.1.sm.mk, Zjn_sc00131.1.g00605.1.br, Zjn_sc00142.1.g00600.1.am.mk, Zjn_sc00161.1.g00260.1.am.mk, Zjn_sc00161.1.g00280.1.sm.mk

Desaturation (35):
Zjn_sc00002.1.g05230.1.sm.mkhc, Zjn_sc00003.1.g03840.1.sm.mkhc, Zjn_sc00006.1.g05570.1.sm.mkhc, Zjn_sc00007.1.g06830.1.am.mk, Zjn_sc00007.1.g10700.1.am.mk, Zjn_sc00009.1.g00290.1.am.mkhc, Zjn_sc00009.1.g02620.1.sm.mkhc, Zjn_sc00009.1.g04550.1.am.mkhc, Zjn_sc00010.1.g01940.1.sm.mk, Zjn_sc00010.1.g02770.1.sm.mkhc, Zjn_sc00012.1.g07580.1.sm.mkhc, Zjn_sc00014.1.g04620.1.am.mkhc, Zjn_sc00016.1.g06270.1.am.mkhc, Zjn_sc00017.1.g05120.1.sm.mk, Zjn_sc00020.1.g02940.1.sm.mk, Zjn_sc00022.1.g03190.1.sm.mk, Zjn_sc00022.1.g07100.1.sm.mkhc, Zjn_sc00027.1.g06360.1.sm.mkhc, Zjn_sc00028.1.g04470.1.am.mk, Zjn_sc00031.1.g00140.1.sm.mk, Zjn_sc00034.1.g00210.1.sm.mkhc, Zjn_sc00034.1.g03060.1.sm.mkhc, Zjn_sc00035.1.g00270.1.am.mk, Zjn_sc00053.1.g00100.1.am.mkhc, Zjn_sc00059.1.g01990.1.sm.mk,
Zjn_sc00063.1.g00520.1.am.mk, Zjn_sc00064.1.g00880.1.am.mk, Zjn_sc00076.1.g00450.1.sm.mk, Zjn_sc00076.1.g00460.1.am.mk, Zjn_sc00076.1.g00500.1.am.mk, Zjn_sc00090.1.g01250.1.sm.mkhc, Zjn_sc00115.1.g00410.1.sm.mkhc, Zjn_sc00132.1.g00660.1.sm.mkhc, Zjn_sc00146.1.g00210.1.sm.mk, Zjn_sc04545.1.g00010.1.am.mk

MapMan bin: Lipid metabolism > fatty acid biosynthesis
Identifier: 5.1
Parent bin: Lipid metabolism
Child terms with annotated genes: Lipid metabolism > fatty acid biosynthesis > citrate shuttle (13); Lipid metabolism > fatty acid biosynthesis > acetyl-CoA generation (12); Lipid metabolism > fatty acid biosynthesis > acetyl-CoA carboxylation (1); Lipid metabolism > fatty acid biosynthesis > plastidial fatty acid synthase (ptFAS) system (17); Lipid metabolism > fatty acid biosynthesis > mitochondrial fatty acid synthase (mtFAS) system (12); Lipid metabolism > fatty acid biosynthesis > endoplasmic reticulum-localized fatty acid elongase (FAE) system (18); Lipid metabolism > fatty acid biosynthesis > fatty acid desaturation (35)
